A KEGG organism pathway
Organism: Lytechinus pictus (painted urchin) (Eukaryotes > Animals > other Deuterostomes > Echinoderms)
Projected from a reference pathway through KEGG orthologs, so not all of it need apply to this organism.

[Reaction sequence 1]
1. L-Tyrosine <=> 3-(4-Hydroxyphenyl)pyruvate. L-Tyrosine + 2-Oxoglutarate <=> 3-(4-Hydroxyphenyl)pyruvate + L-Glutamate (R00734, EC 2.6.1.1). Catalysed by aspartate aminotransferase, cytoplasmic: 129273223; aspartate aminotransferase, mitochondrial: 129254484, 129282094.
2. 3-(4-Hydroxyphenyl)pyruvate => Homogentisate. 3-(4-Hydroxyphenyl)pyruvate + Oxygen <=> Homogentisate + CO2 (R02521, EC 1.13.11.27). Catalysed by 4-hydroxyphenylpyruvate dioxygenase: 129254668.
3. Homogentisate => 4-Maleylacetoacetate. Homogentisate + Oxygen <=> 4-Maleylacetoacetate (R02519, EC 1.13.11.5). Catalysed by homogentisate 1,2-dioxygenase: 129258871, 129258873.
4. 4-Maleylacetoacetate <=> 4-Fumarylacetoacetate (R03181, EC 5.2.1.2). Catalysed by maleylacetoacetate isomerase: 129264269.
5. 4-Fumarylacetoacetate => Acetoacetate + Fumarate. Acetoacetate + Fumarate <=> 4-Fumarylacetoacetate + H2O (R01364, EC 3.7.1.2). Catalysed by fumarylacetoacetase: 129257445.

[Reaction sequence 2 (genes listed for only part of it)]
1. L-Tyrosine => 3,4-Dihydroxy-L-phenylalanine. Tetrahydrobiopterin + L-Tyrosine + Oxygen <=> 3,4-Dihydroxy-L-phenylalanine + Dihydrobiopterin + H2O (R01815, EC 1.14.16.2). Catalysed by tyrosine 3-monooxygenase: 129282398.
2. 3,4-Dihydroxy-L-phenylalanine => Dopamine. 3,4-Dihydroxy-L-phenylalanine <=> Dopamine + CO2 (R02080, EC 4.1.1.28). Catalysed by aromatic-L-amino-acid/L-tryptophan decarboxylase: 129254435, 129258521, 129275950, 129275951, 129281727.
3. Dopamine => L-Noradrenaline. Dopamine + 2 Ascorbate + Oxygen <=> L-Noradrenaline + 2 Monodehydroascorbate + H2O (R02535, EC 1.14.17.1). Catalysed by dopamine beta-monooxygenase: 129278135, 129278136.
4. L-Noradrenaline => L-Adrenaline. Reaction R02533. No gene is listed for this step.

[Further reactions]
* 3,4-Dihydroxyphenylacetate => Homovanillate. S-Adenosyl-L-methionine + 3,4-Dihydroxyphenylacetate <=> S-Adenosyl-L-homocysteine + Homovanillate (R03304, EC 2.1.1.6). Catalysed by catechol O-methyltransferase: 129254016, 129265519, 129266015.
* L-Tyrosine => Tyramine. L-Tyrosine <=> Tyramine + CO2 (R00736, EC 4.1.1.28). Catalysed by aromatic-L-amino-acid/L-tryptophan decarboxylase: 129254435, 129258521, 129275950, 129275951, 129281727.
* Tyramine => 4-Hydroxyphenylacetaldehyde. Tyramine + H2O + Oxygen <=> 4-Hydroxyphenylacetaldehyde + Ammonia + Hydrogen peroxide (R02382, EC 1.4.3.4). Catalysed by monoamine oxidase: 129253718, 129253720, 129255078, 129269203, 129269929, 129270002, 129273184, 129277272, 129277292, 129277773, 129278358.
* 3-Fumarylpyruvate => Pyruvate + Fumarate. 3-Fumarylpyruvate + H2O <=> Fumarate + Pyruvate (R01085, EC 3.7.1.5). Catalysed by acylpyruvate hydrolase: 129272832, 129273352.
* 3-(4-Hydroxyphenyl)pyruvate <=> 2-Hydroxy-3-(4-hydroxyphenyl)propenoate (R03342, EC 5.3.2.1). Catalysed by phenylpyruvate tautomerase: 129257850, 129268678, 129268681, 129274743, 129274755, 129274765, 129274775, 129278356.
* Dopamine => 3,4-Dihydroxyphenylacetaldehyde. Dopamine + H2O + Oxygen <=> 3,4-Dihydroxyphenylacetaldehyde + Ammonia + Hydrogen peroxide (R04300, EC 1.4.3.4). Catalysed by monoamine oxidase: 129253718, 129253720, 129255078, 129269203, 129269929, 129270002, 129273184, 129277272, 129277292, 129277773, 129278358.
* Dopamine => 3-Methoxytyramine. S-Adenosyl-L-methionine + Dopamine <=> S-Adenosyl-L-homocysteine + 3-Methoxytyramine (R04301, EC 2.1.1.6). Catalysed by catechol O-methyltransferase: 129254016, 129265519, 129266015.
* 3-Methoxytyramine => 3-Methoxy-4-hydroxyphenylacetaldehyde. 3-Methoxytyramine + H2O + Oxygen <=> 3-Methoxy-4-hydroxyphenylacetaldehyde + Hydrogen peroxide + Ammonia (R04890, EC 1.4.3.4). Catalysed by monoamine oxidase: 129253718, 129253720, 129255078, 129269203, 129269929, 129270002, 129273184, 129277272, 129277292, 129277773, 129278358.
* L-Noradrenaline => 3,4-Dihydroxymandelaldehyde. L-Noradrenaline + H2O + Oxygen <=> 3,4-Dihydroxymandelaldehyde + Ammonia + Hydrogen peroxide (R02532, EC 1.4.3.4). Catalysed by monoamine oxidase: 129253718, 129253720, 129255078, 129269203, 129269929, 129270002, 129273184, 129277272, 129277292, 129277773, 129278358.
* 3,4-Dihydroxymandelate <=> 3-Methoxy-4-hydroxymandelate. S-Adenosyl-L-methionine + 3,4-Dihydroxymandelate <=> S-Adenosyl-L-homocysteine + 3-Methoxy-4-hydroxymandelate (R04887, EC 2.1.1.6). Catalysed by catechol O-methyltransferase: 129254016, 129265519, 129266015.
* L-Noradrenaline => L-Normetanephrine. S-Adenosyl-L-methionine + L-Noradrenaline <=> S-Adenosyl-L-homocysteine + L-Normetanephrine (R02534, EC 2.1.1.6). Catalysed by catechol O-methyltransferase: 129254016, 129265519, 129266015.
* L-Normetanephrine => 3-Methoxy-4-hydroxyphenylglycolaldehyde. L-Normetanephrine + H2O + Oxygen <=> 3-Methoxy-4-hydroxyphenylglycolaldehyde + Ammonia + Hydrogen peroxide (R04893, EC 1.4.3.4). Catalysed by monoamine oxidase: 129253718, 129253720, 129255078, 129269203, 129269929, 129270002, 129273184, 129277272, 129277292, 129277773, 129278358.
* L-Adrenaline => 3,4-Dihydroxymandelaldehyde. L-Adrenaline + H2O + Oxygen <=> 3,4-Dihydroxymandelaldehyde + Methylamine + Hydrogen peroxide (R02919, EC 1.4.3.4). Catalysed by monoamine oxidase: 129253718, 129253720, 129255078, 129269203, 129269929, 129270002, 129273184, 129277272, 129277292, 129277773, 129278358.
* L-Adrenaline => L-Metanephrine. S-Adenosyl-L-methionine + L-Adrenaline <=> S-Adenosyl-L-homocysteine + L-Metanephrine (R02920, EC 2.1.1.6). Catalysed by catechol O-methyltransferase: 129254016, 129265519, 129266015.
* L-Metanephrine => 3-Methoxy-4-hydroxyphenylglycolaldehyde. L-Metanephrine + H2O + Oxygen <=> 3-Methoxy-4-hydroxyphenylglycolaldehyde + Hydrogen peroxide + Methylamine (R04894, EC 1.4.3.4). Catalysed by monoamine oxidase: 129253718, 129253720, 129255078, 129269203, 129269929, 129270002, 129273184, 129277272, 129277292, 129277773, 129278358.
* 3,4-Dihydroxyphenylethyleneglycol <=> 3,4-Dihydroxymandelaldehyde. 3,4-Dihydroxyphenylethyleneglycol + NAD+ <=> 3,4-Dihydroxymandelaldehyde + NADH + H+ (R04880, EC 1.1.1.1). Catalysed by S-(hydroxymethyl)glutathione dehydrogenase / alcohol dehydrogenase: 129281564, 129281565.
* 3,4-Dihydroxyphenylethyleneglycol => 3-Methoxy-4-hydroxyphenylethyleneglycol. S-Adenosyl-L-methionine + 3,4-Dihydroxyphenylethyleneglycol <=> S-Adenosyl-L-homocysteine + 3-Methoxy-4-hydroxyphenylethyleneglycol (R04881, EC 2.1.1.6). Catalysed by catechol O-methyltransferase: 129254016, 129265519, 129266015.

Name of this pathway: Tyrosine metabolism - Lytechinus pictus (painted urchin)
KEGG pathway lpic00350
Class: Metabolism > Amino acid metabolism
